One subsystem of AGORA2 Corynebacterium mastitidis DSM 44356, a genome-scale metabolic model of Corynebacterium mastitidis DSM 44356, version 2.01: 3 reactions and 2 genes.

1. Dimethylallyltranstransferase, EC 2.5.1.1
   Dimethylallyl diphosphate + Isopentenyl diphosphate → Geranyl diphosphate + Diphosphate  (cytosol)
   Genes: B140_RS0101235 and unknown genes

2. Geranyltranstransferase, EC 2.5.1.10
   Geranyl diphosphate + Isopentenyl diphosphate → Farnesyl diphosphate + Diphosphate  (cytosol)
   Genes: B140_RS0110265 or (unknown gene and B140_RS0101235 and unknown genes

3. Farnesyltranstransferase, EC 2.5.1.29
   Farnesyl diphosphate + Isopentenyl diphosphate → 2-trans,6-trans,10-trans-geranylgeranyl diphosphate(3-) + Diphosphate  (cytosol)
   Genes: B140_RS0110265 or B140_RS0101235

Subsystem: Cholesterol metabolism